Cofactor and Prosthetic Group Biosynthesis in Reinekea blandensis MED297
Subsystem of EMBL GEMs Reinekea blandensis MED297, a genome-scale metabolic model of Reinekea blandensis MED297. It holds 136 reactions and 136 genes.
The model file names no subsystems; reactions are grouped by the subsystem or pathway that their identifiers have in BiGG, VMH, KEGG or MetaCyc, so a group may be only a fragment of its pathway.

1. 4-amino-4-deoxychorismate synthase (ADCS), EC 2.6.1.85
   Chorismate + L-Glutamine -> 4-amino-4-deoxychorismate + L-Glutamate  (cytosol)
   Genes: (WP_008043655.1 and WP_008044209.1) or (WP_008043655.1 and WP_008044212.1)

2. 4-aminobenzoate synthase (ADCL), EC 4.1.3.38
   4-amino-4-deoxychorismate -> 4-Aminobenzoate + H+ + Pyruvate  (cytosol)
   Genes: WP_008043524.1 or WP_008043525.1

3. 1-deoxy-D-xylulose 5-phosphate synthase (DXPS), EC 2.2.1.7
   Glyceraldehyde 3-phosphate + H+ + Pyruvate -> CO2 + 1-deoxy-D-xylulose 5-phosphate  (cytosol)
   Genes: WP_008047764.1

4. 1-deoxy-D-xylulose reductoisomerase (DXPRIi), EC 1.1.1.267
   1-deoxy-D-xylulose 5-phosphate + H+ + NADPH -> 2-C-methyl-D-erythritol 4-phosphate + NADP+  (cytosol)
   Genes: WP_008042583.1

5. 2-C-methyl-D-erythritol 4-phosphate cytidylyltransferase (MEPCT), EC 2.7.7.60
   2-C-methyl-D-erythritol 4-phosphate + CTP + H+ -> 4-(cytidine 5'-diphospho)-2-C-methyl-D-erythritol + Diphosphate  (cytosol)
   Genes: WP_040556434.1

6. 4-(cytidine 5'-diphospho)-2-C-methyl-D-erythritol kinase (CDPMEK), EC 2.7.1.148
   4-(cytidine 5'-diphospho)-2-C-methyl-D-erythritol + ATP -> 2-phospho-4-(cytidine 5'-diphospho)-2-C-methyl-D-erythritol + ADP + H+  (cytosol)
   Genes: WP_008043003.1

7. 2-C-methyl-D-erythritol 2,4-cyclodiphosphate synthase (MECDPS), EC 4.6.1.12
   2-phospho-4-(cytidine 5'-diphospho)-2-C-methyl-D-erythritol -> 2-C-methyl-D-erythritol 2,4-cyclodiphosphate + CMP  (cytosol)
   Genes: WP_008042606.1

8. Pyridoxine 5'-phosphate synthase (PDX5PS)
   1-deoxy-D-xylulose 5-phosphate + NAD+ + O-Phospho-4-hydroxy-L-threonine -> CO2 + H+ + 2 H2O + NADH + Pyridoxine 5'-phosphate + Phosphate  (cytosol)
   Genes: WP_008041566.1 and WP_008048152.1

9. Pyridoxine 5'-phosphate oxidase (PDX5POi), EC 1.4.3.5
   O2 + Pyridoxine 5'-phosphate -> Hydrogen peroxide + Pyridoxal 5'-phosphate  (cytosol)
   Genes: WP_008048394.1

10. D-alanine transaminase (ALATA_D2)
   D-Alanine + Pyridoxal 5'-phosphate -> Pyridoxamine 5'-phosphate + Pyruvate  (cytosol)
   Genes: WP_008044215.1 or WP_008048472.1 or (WP_008044215.1 and WP_008048472.1)

11. Pyridoxamine 5'-phosphate oxidase (PYAM5PO), EC 1.4.3.5
   H2O + O2 + Pyridoxamine 5'-phosphate -> Hydrogen peroxide + Ammonium + Pyridoxal 5'-phosphate  (cytosol)
   Genes: WP_008048394.1

12. Alanine transaminase (ALATA_L2)
   L-Alanine + Pyridoxal 5'-phosphate -> Pyridoxamine 5'-phosphate + Pyruvate  (cytosol)
   Genes: WP_008044215.1 or WP_008048472.1 or (WP_008044215.1 and WP_008048472.1)

13. Pyridoxine 5-phosphate phosphatase (PDXPP), EC 3.1.3.74
   H2O + Pyridoxine 5'-phosphate -> Phosphate + Pyridoxine  (cytosol)
   Genes: WP_083779440.1

14. Pyridoxine kinase (PYDXNK), EC 2.7.1.35
   ATP + Pyridoxine -> ADP + H+ + Pyridoxine 5'-phosphate  (cytosol)

15. Thiazole phosphate synthesis (THZPSN)
   ATP + L-Cysteine + 1-deoxy-D-xylulose 5-phosphate + L-Tyrosine -> 4-Methyl-5-(2-phosphoethyl)-thiazole + L-Alanine + AMP + CO2 + H+ + H2O + Diphosphate + 4-Hydroxy-benzyl alcohol  (cytosol)
   Genes: WP_008041693.1 or WP_008045563.1

16. Thiamine-phosphate diphosphorylase (TMPPP), EC 2.5.1.3
   2-Methyl-4-amino-5-hydroxymethylpyrimidine diphosphate + 4-Methyl-5-(2-phosphoethyl)-thiazole + H+ -> Diphosphate + Thiamin monophosphate  (cytosol)
   Genes: WP_008045561.1

17. Thiamine-phosphate kinase (TMPK), EC 2.7.4.16
   ATP + Thiamin monophosphate -> ADP + Thiamine diphosphate  (cytosol)
   Genes: WP_008041693.1 or WP_008042276.1

18. Thiamin pyrophosphatase (TDP), EC 3.6.1.15
   H2O + Thiamine diphosphate -> H+ + Phosphate + Thiamin monophosphate  (cytosol)
   Genes: WP_040556709.1

19. Dihydrofolate synthase (DHFS), EC 6.3.2.17
   ATP + Dihydropteroate + L-Glutamate -> ADP + 7,8-Dihydrofolate + H+ + Phosphate  (cytosol)
   Genes: WP_008043995.1

20. Dihydrofolate reductase (DHFR), EC 1.5.1.3
   7,8-Dihydrofolate + H+ + NADPH <-> NADP+ + 5,6,7,8-Tetrahydrofolate  (cytosol)
   Genes: WP_008044785.1 or WP_008046244.1

21. Gamma-glutamylcysteine synthetase (GLUCYS), EC 6.3.2.2
   ATP + L-Cysteine + L-Glutamate -> ADP + Gamma-L-Glutamyl-L-cysteine + H+ + Phosphate  (cytosol)
   Genes: WP_086004898.1

22. Glutathione synthetase (GTHS), EC 6.3.2.3
   ATP + Gamma-L-Glutamyl-L-cysteine + Glycine -> ADP + Reduced glutathione + H+ + Phosphate  (cytosol)
   Genes: WP_008047889.1 or WP_008047950.1

23. Formaldehyde glutathione ligase (spontaneous) (FALGTHLs), EC 4.4.1.22
   Formaldehyde + Reduced glutathione <-> Hydroxymethylglutathione  (cytosol)
   Genes: none (spontaneous)

24. Formaldehyde dehydrogenase (FALDH2), EC 1.1.1, 1.1.1.284
   Hydroxymethylglutathione + NAD+ <-> S-Formylglutathione + H+ + NADH  (cytosol)
   Genes: WP_008041733.1

25. S-Formylglutathione hydralase (SFGTHi), EC 3.1.2.12
   S-Formylglutathione + H2O -> Formate + Reduced glutathione + H+  (cytosol)
   Genes: WP_008041726.1 or WP_008042089.1

26. Glutathione oxidoreductase (GTHOr), EC 1.8.1.7
   Oxidized glutathione + H+ + NADPH <-> 2 Reduced glutathione + NADP+  (cytosol)
   Genes: WP_008043490.1

27. Glutamyl-tRNA synthetase (GLUTRS), EC 6.1.1.24
   ATP + L-Glutamate + TRNA (Glu) -> AMP + L-Glutamyl-tRNA(Glu) + Diphosphate  (cytosol)
   Genes: WP_008043982.1 or WP_083779447.1

28. Glutamyl-tRNA reductase (GLUTRR), EC 1.2.1.70
   L-Glutamyl-tRNA(Glu) + H+ + NADPH -> L-Glutamate 1-semialdehyde + NADP+ + TRNA (Glu)  (cytosol)
   Genes: WP_008043008.1

29. Glutamate-1-semialdehyde aminotransferase (G1SAT), EC 5.4.3.8
   L-Glutamate 1-semialdehyde <-> 5-Amino-4-oxopentanoate  (cytosol)
   Genes: WP_008041517.1 or WP_008047113.1

30. Porphobilinogen synthase (PPBNGS), EC 4.2.1.24
   2 5-Amino-4-oxopentanoate -> H+ + 2 H2O + Porphobilinogen  (cytosol)
   Genes: WP_008045035.1

31. Hydroxymethylbilane synthase (HMBS), EC 4.3.1.8
   H2O + 4 Porphobilinogen -> Hydroxymethylbilane + 4 Ammonium  (cytosol)
   Genes: WP_008041664.1

32. Uroporphyrinogen-III synthase (UPP3S), EC 4.2.1.75
   Hydroxymethylbilane -> H2O + Uroporphyrinogen III  (cytosol)
   Genes: WP_008041666.1

33. Uroporphyrinogen methyltransferase (UPP3MT), EC 2.1.1.107
   2 S-Adenosyl-L-methionine + Uroporphyrinogen III -> 2 S-Adenosyl-L-homocysteine + Dihydrosirohydrochlorin + H+  (cytosol)
   Genes: WP_008041668.1 or WP_008043386.1

34. Sirohydrochlorin dehydrogenase (NAD) (SHCHD2), EC 1.3.1.76
   Dihydrosirohydrochlorin + NAD+ -> H+ + NADH + Sirohydrochlorin  (cytosol)
   Genes: WP_008043386.1

35. Sirohydrochlorin ferrochelatase (SHCHF), EC 4.99.1.4
   Fe2+ + Sirohydrochlorin -> 3 H+ + Siroheme  (cytosol)
   Genes: WP_008043386.1

36. Uroporphyrinogen decarboxylase (uroporphyrinogen III) (UPPDC1), EC 4.1.1.37
   4 H+ + Uroporphyrinogen III -> 4 CO2 + Coproporphyrinogen III  (cytosol)
   Genes: WP_008041653.1

37. Coproporphyrinogen oxidase (O2 required) (CPPPGO), EC 1.3.3.3
   Coproporphyrinogen III + 2 H+ + O2 -> 2 CO2 + 2 H2O + Protoporphyrinogen IX  (cytosol)
   Genes: WP_008045624.1 or WP_008046489.1 or WP_008048070.1

38. Protoporphyrinogen oxidase (aerobic) (PPPGO), EC 1.3.3.4
   1.5 O2 + Protoporphyrinogen IX -> 3 H2O + Protoporphyrin  (cytosol)
   Genes: WP_008041520.1 or WP_008043012.1 or WP_008043808.1

39. Ferrochelatase (FCLT), EC 4.99.1.1
   Fe2+ + Protoporphyrin -> 2 H+ + Protoheme  (cytosol)
   Genes: WP_008041489.1

40. Heme O synthase (HEMEOS), EC 2.5.1.-
   Farnesyl diphosphate + H2O + Protoheme -> Heme O + Diphosphate  (cytosol)
   Genes: WP_008048264.1

41. Protoporphyrinogen oxidase (anaerobic) (PPPGO3), EC 1.3.3.4
   3 Fumarate + Protoporphyrinogen IX -> Protoporphyrin + 3 Succinate  (cytosol)
   Genes: WP_008043808.1

42. Oxygen Independent coproporphyrinogen-III oxidase (CPPPGO2), EC 1.3.99.22
   2 S-Adenosyl-L-methionine + Coproporphyrinogen III -> 2 CO2 + 2 5'-Deoxyadenosine + 2 L-Methionine + Protoporphyrinogen IX  (cytosol)
   Genes: WP_008042134.1 or WP_008044402.1

43. 5'-deoxyadenosine nuclosidase (5DOAN)
   5'-Deoxyadenosine + H2O -> 5'-deoxyribose + Adenine  (cytosol)

44. O-Phospho-4-hydroxy-L-threonine:2-oxoglutarate aminotransferase (OHPBAT), EC 2.6.1.52
   L-Glutamate + 2-Oxo-3-hydroxy-4-phosphobutanoate <-> 2-Oxoglutarate + O-Phospho-4-hydroxy-L-threonine  (cytosol)
   Genes: WP_008046972.1

45. 4-Hydroxy-L-threonine synthase (4HTHRS), EC 4.2.3.1
   H2O + O-Phospho-4-hydroxy-L-threonine -> 4-Hydroxy-L-threonine + Phosphate  (cytosol)
   Genes: WP_008046561.1

46. 4-Hydroxy-L-threonine kinase (4HTHRK), EC 2.7.1
   4-Hydroxy-L-threonine + ATP -> ADP + H+ + O-Phospho-4-hydroxy-L-threonine  (cytosol)

47. 4-amino-2-methyl-5-phosphomethylpyrimidine synthetase (AMPMS)
   5-amino-1-(5-phospho-D-ribosyl)imidazole + H2O -> 4-Amino-2-methyl-5-phosphomethylpyrimidine + 2 Formate + 4 H+  (cytosol)
   Genes: WP_008045566.1

48. Phosphomethylpyrimidine kinase (PMPK), EC 2.7.4.7
   4-Amino-2-methyl-5-phosphomethylpyrimidine + ATP -> 2-Methyl-4-amino-5-hydroxymethylpyrimidine diphosphate + ADP  (cytosol)

49. 2-Methyl-4-amino-5-hydroxymethylpyrimidine diphosphatase (2MAHMP)
   2-Methyl-4-amino-5-hydroxymethylpyrimidine diphosphate + H2O -> 4-Amino-2-methyl-5-phosphomethylpyrimidine + H+ + Phosphate  (cytosol)
   Genes: WP_008046989.1 or WP_040556709.1

50. 4-amino-2-methyl-5-phosphomethylpyrimidine synthetase (AMPMS2)
   5-amino-1-(5-phospho-D-ribosyl)imidazole + H2O + NAD+ -> 4-Amino-2-methyl-5-phosphomethylpyrimidine + 2 Formate + 3 H+ + NADH  (cytosol)
   Genes: WP_008045566.1

51. Aspartate 1-decarboxylase (ASP1DC), EC 4.1.1.15
   L-Aspartate + H+ -> Beta-Alanine + CO2  (cytosol)
   Genes: WP_008047333.1

52. Pantothenate synthase (PANTS), EC 6.3.2.1
   Beta-Alanine + ATP + (R)-Pantoate -> AMP + H+ + (R)-Pantothenate + Diphosphate  (cytosol)
   Genes: WP_008047329.1

53. Pantothenate kinase (PNTK), EC 2.7.1.33
   ATP + (R)-Pantothenate -> D-4'-Phosphopantothenate + ADP + H+  (cytosol)
   Genes: WP_008045219.1

54. Phosphopantothenate-cysteine ligase (PPNCL2), EC 6.3.2.5
   D-4'-Phosphopantothenate + CTP + L-Cysteine -> N-((R)-4-Phosphopantothenoyl)-L-cysteine + CMP + H+ + Diphosphate  (cytosol)
   Genes: WP_008041414.1

55. Phosphopantothenoylcysteine decarboxylase (PPCDC), EC 4.1.1.36
   N-((R)-4-Phosphopantothenoyl)-L-cysteine + H+ -> CO2 + Pantetheine 4'-phosphate  (cytosol)
   Genes: WP_008041414.1

56. Pantetheine-phosphate adenylyltransferase (PTPATi), EC 2.7.7.3
   ATP + H+ + Pantetheine 4'-phosphate -> Dephospho-CoA + Diphosphate  (cytosol)
   Genes: WP_008041592.1

57. Dephospho-CoA kinase (DPCOAK), EC 2.7.1.24
   ATP + Dephospho-CoA -> ADP + CoA + H+  (cytosol)
   Genes: WP_008047272.1 or WP_008047455.1

58. L-aspartate oxidase (ASPO3)
   L-Aspartate + Ubiquinone-8 -> H+ + Iminoaspartate + Ubiquinol-8  (cytosol)
   Genes: WP_008046498.1

59. Quinolinate synthase (QULNS), EC 2.5.1.72
   Dihydroxyacetone phosphate + Iminoaspartate -> 2 H2O + Phosphate + Quinolinate  (cytosol)
   Genes: WP_008042706.1

60. Nicotinate-nucleotide diphosphorylase (carboxylating) (NNDPR), EC 2.4.2.19
   2 H+ + 5-Phospho-alpha-D-ribose 1-diphosphate + Quinolinate -> CO2 + Nicotinate D-ribonucleotide + Diphosphate  (cytosol)
   Genes: WP_008047425.1

61. L-aspartate oxidase (ASPO5), EC 1.5.99
   L-Aspartate + Fumarate -> H+ + Iminoaspartate + Succinate  (cytosol)
   Genes: WP_008046498.1

62. L-aspartate oxidase (ASPO6), EC 1.4.3.16
   L-Aspartate + O2 -> H+ + Hydrogen peroxide + Iminoaspartate  (cytosol)
   Genes: WP_008046498.1

63. Biotin synthase (ala-L producing) (BTS2)
   L-Cysteine + Dethiobiotin -> L-Alanine + Biotin + 2 H+  (cytosol)
   Genes: WP_008045923.1

64. Biotin synthase (BTS3r), EC 2.8.1.6
   Dethiobiotin + 2 Sulfur <-> Biotin + Hydrogen sulfide  (cytosol)

65. Biotin synthase (BTS4), EC 2.8.1.6
   S-Adenosyl-L-methionine + Dethiobiotin + Sulfur -> Biotin + 5'-Deoxyadenosine + H+ + L-Methionine  (cytosol)
   Genes: WP_008045923.1

66. Cobinamide adenyltransferase (CBIAT), EC 2.5.1.17
   ATP + Cobinamide + H+ <-> Adenosyl cobinamide + Inorganic triphosphate  (cytosol)
   Genes: WP_040557687.1

67. Cob(I)alamin adenosyltransferase (CBLAT), EC 2.5.1.17
   ATP + Cob(I)alamin + H+ <-> Adenosylcobalamin + Inorganic triphosphate  (cytosol)
   Genes: WP_040557687.1

68. Cobinamide adenyltransferase (CBIAT_DELETE)
   ATP + Cobinamide + H2O -> Adenosyl cobinamide + Phosphate + Diphosphate  (cytosol)
   Genes: WP_040557687.1

69. Cob(I)alamin adenosyltransferase (CBLAT_DELETE), EC 2.5.1.17
   ATP + Cob(I)alamin + H2O -> Adenosylcobalamin + Phosphate + Diphosphate  (cytosol)
   Genes: WP_040557687.1

70. Chorismate pyruvate lyase (CHRPL), EC 4.1.3.40
   Chorismate -> 4-Hydroxybenzoate + Pyruvate  (cytosol)
   Genes: WP_008044242.1

71. Hydroxybenzoate octaprenyltransferase (HBZOPT), EC 2.5.1.39
   4-Hydroxybenzoate + All-trans-Octaprenyl diphosphate -> 3-Octaprenyl-4-hydroxybenzoate + Diphosphate  (cytosol)
   Genes: WP_008044243.1

72. Octaprenyl-hydroxybenzoate decarboxylase (OPHBDC), EC 4.1.1.98
   3-Octaprenyl-4-hydroxybenzoate + H+ -> 2-Octaprenylphenol + CO2  (cytosol)
   Genes: WP_008047879.1

73. 2-Octaprenylphenol hydroxylase (OPHHX)
   2-Octaprenylphenol + 0.5 O2 -> 2-Octaprenyl-6-hydroxyphenol  (cytosol)
   Genes: WP_008045032.1

74. Cyclic pyranopterin monophosphate synthase (CPMPS), EC 4.1.99.18
   GTP + H2O -> Cyclic pyranopterin monophosphate + Diphosphate  (cytosol)
   Genes: WP_008042941.1 and WP_008042949.1

75. Molybdopterin synthase (MPTS)
   Cyclic pyranopterin monophosphate + Cu2+ + 2 MoaD Protein with thiocarboxylate -> 5 H+ + 2 MoaD Protein with carboxylate + Molybdopterin  (cytosol)
   Genes: WP_008042950.1 and WP_008042953.1

76. Molybdopterin synthase sulfurylase (MPTSS)
   ATP + H+ + MoaD Protein with carboxylate -> MoaD Protein with bound AMP + Diphosphate  (cytosol)
   Genes: WP_008042763.1 or WP_008047548.1

77. MoaD sulfuration (nadh, assumed) (MOADSUx)
   IscS with bound sulfur + MoaD Protein with bound AMP + NADH -> AMP + IscS sulfur acceptor protein + MoaD Protein with thiocarboxylate + NAD+  (cytosol)
   Genes: WP_008042950.1 and WP_008043055.1

78. ISC Cysteine desulfuration (ICYSDS)
   L-Cysteine + IscS sulfur acceptor protein -> L-Alanine + IscS with bound sulfur  (cytosol)
   Genes: WP_008043055.1

79. Molybdopterin adenylyltransferase (MPTAT), EC 2.7.7.75
   ATP + H+ + Molybdopterin -> Adenylated molybdopterin + Diphosphate  (cytosol)
   Genes: WP_008042948.1

80. Bis-molybdenum cofactor synthase (BMOCOS)
   Molybdenum cofactor + Adenylated molybdopterin -> AMP + Bis-molybdenum cofactor + Cu2+  (cytosol)
   Genes: WP_040556453.1

81. Bis-molybdopterin guanine dinucleotide synthase (single GDP) (BMOGDS1)
   Bis-molybdenum cofactor + GTP + H+ -> Bis-molybdopterin mono-guanine dinucleotide + Diphosphate  (cytosol)

82. Bis-molybdopterin guanine dinucleotide synthase (BMOGDS2)
   Bis-molybdopterin mono-guanine dinucleotide + GTP + H+ -> Bis-molybdopterin guanine dinucleotide + Diphosphate  (cytosol)

83. Molybdenum cofactor synthase (MOCOS)
   2 H+ + Molybdate + Adenylated molybdopterin -> AMP + Cu2+ + H2O + Molybdenum cofactor  (cytosol)
   Genes: WP_040556453.1

84. 3,4-Dihydroxy-2-butanone-4-phosphate synthase (DB4PS), EC 4.1.99.12
   D-Ribulose 5-phosphate -> 3,4-dihydroxy-2-butanone 4-phosphate + Formate + H+  (cytosol)
   Genes: WP_008046205.1 or WP_008048331.1

85. Riboflavin synthase (RBFSa), EC 2.5.1.78
   4-(1-D-Ribitylamino)-5-aminouracil + 3,4-dihydroxy-2-butanone 4-phosphate -> 6,7-Dimethyl-8-(1-D-ribityl)lumazine + 2 H2O + Phosphate  (cytosol)
   Genes: WP_008042441.1 or WP_086004888.1

86. Riboflavin synthase (RBFSb), EC 2.5.1.9
   2 6,7-Dimethyl-8-(1-D-ribityl)lumazine -> 4-(1-D-Ribitylamino)-5-aminouracil + Riboflavin  (cytosol)

87. Flavin reductase (NAD) (FLVRx), EC 1.5.1.41
   H+ + NADH + Riboflavin -> NAD+ + Reduced riboflavin  (cytosol)
   Genes: WP_008047883.1

88. Riboflavin kinase (RBFK), EC 2.7.1.26
   ATP + Riboflavin -> ADP + FMN + H+  (cytosol)
   Genes: WP_008043800.1 or WP_008044128.1

89. FMN adenylyltransferase (FMNAT), EC 2.7.7.2
   ATP + FMN + H+ -> FAD + Diphosphate  (cytosol)
   Genes: WP_008044128.1

90. FMN reductase (FMNRx), EC 1.5.1.42
   FMN + H+ + NADH -> Reduced FMN + NAD+  (cytosol)
   Genes: WP_008045479.1 or WP_008046044.1 or WP_008047883.1

91. FMN reductase (FMNRx2), EC 1.5.1.39
   FMN + H+ + NADPH -> Reduced FMN + NADP+  (cytosol)
   Genes: WP_008046044.1 or WP_008047883.1

92. 1-hydroxy-2-methyl-2-(E)-butenyl 4-diphosphate reductase (dmpp) (DMPPS), EC 1.17.1.2
   H+ + 1-hydroxy-2-methyl-2-(E)-butenyl 4-diphosphate + NADH -> Dimethylallyl diphosphate + H2O + NAD+  (cytosol)
   Genes: WP_008046984.1

93. Dimethylallyltranstransferase (DMATT), EC 2.5.1.1
   Dimethylallyl diphosphate + Isopentenyl diphosphate -> Geranyl diphosphate + Diphosphate  (cytosol)
   Genes: WP_008047751.1

94. Geranyltranstransferase (GRTT), EC 2.5.1.10
   Geranyl diphosphate + Isopentenyl diphosphate -> Farnesyl diphosphate + Diphosphate  (cytosol)
   Genes: WP_008047751.1

95. Octaprenyl pyrophosphate synthase (OCTDPS), EC 2.5.1.90
   Farnesyl diphosphate + 5 Isopentenyl diphosphate -> All-trans-Octaprenyl diphosphate + 5 Diphosphate  (cytosol)
   Genes: WP_008042416.1

96. 1,4-dihydroxy-2-naphthoate octaprenyltransferase (DHNAOT)
   1,4-Dihydroxy-2-naphthoate + All-trans-Octaprenyl diphosphate -> 2-Demethylmenaquinone 8 + CO2 + H+ + Diphosphate  (cytosol)
   Genes: WP_008046430.1

97. S-adenosylmethione:2-demethylmenaquinone methyltransferase (AMMQT8_2)
   2-Demethylmenaquinone 8 + S-Adenosyl-L-methionine -> S-Adenosyl-L-homocysteine + H+ + Menaquinone 8  (cytosol)
   Genes: WP_008045034.1 or WP_008045873.1

98. L-aspartate oxidase (ASPO4)
   L-Aspartate + Menaquinone 8 -> H+ + Iminoaspartate + Menaquinol 8  (cytosol)
   Genes: WP_008046498.1

99. 1,4-dihydroxy-2-naphthoate octaprenyltransferase (DHNAOT4), EC 2.5.1.74
   1,4-Dihydroxy-2-naphthoate + H+ + All-trans-Octaprenyl diphosphate -> 2-Demethylmenaquinol 8 + CO2 + Diphosphate  (cytosol)
   Genes: WP_008046430.1 or WP_008048388.1

100. S-adenosylmethione:2-demthylmenaquinole methyltransferase (menaquinone 8) (AMMQLT8), EC 2.1.1.163
   2-Demethylmenaquinol 8 + S-Adenosyl-L-methionine -> S-Adenosyl-L-homocysteine + H+ + Menaquinol 8  (cytosol)
   Genes: WP_008045034.1 or WP_008047533.1

101. Undecaprenyl diphosphate synthase (UDCPDPS), EC 2.5.1, 2.5.1.31, 2.5.1.
   Farnesyl diphosphate + 8 Isopentenyl diphosphate -> 8 Diphosphate + Undecaprenyl diphosphate  (cytosol)
   Genes: WP_040556430.1

102. 1-Deoxy-D-xylulose kinase (DXYLK), EC 2.7.1
   ATP + 1-deoxy-D-xylulose -> ADP + 1-deoxy-D-xylulose 5-phosphate + H+  (cytosol)
   Genes: WP_008042519.1

103. Erythrose 4-phosphate dehydrogenase (E4PD), EC 1.2.1.72
   D-Erythrose 4-phosphate + H2O + NAD+ <-> 4-Phospho-D-erythronate + 2 H+ + NADH  (cytosol)
   Genes: WP_008042848.1 or WP_008045908.1

104. Erythronate 4-phosphate (4per) dehydrogenase (PERD), EC 1.1.1.290
   4-Phospho-D-erythronate + NAD+ <-> H+ + NADH + 2-Oxo-3-hydroxy-4-phosphobutanoate  (cytosol)
   Genes: WP_083779332.1

105. FAD reductase (FADRx), EC 1.5.1.45
   FAD + H+ + NADH -> FADH2 + NAD+  (cytosol)
   Genes: WP_008047883.1

106. Fe(III) reduction (FE3Ri)
   FADH2 + 2 Fe3+ -> FAD + 2 Fe2+ + 2 H+  (cytosol)
   Genes: WP_008047883.1

107. SUF [2Fe-2S] Synthesis II (S2FE2SS2)
   ATP + FADH2 + 2 Fe2+ + H2O + SufBCD with bound [2Fe-2S] cluster + 2 SufSE with bound sulfur -> ADP + FAD + 7 H+ + Phosphate + SufBCD with two bound [2Fe-2S] clusters + 2 SufSE sulfur acceptor complex  (cytosol)

108. SUF [4Fe-4S] Reduction (S4FE4SR)
   FADH2 + 2 H+ + SufBCD with two bound [2Fe-2S] clusters -> FAD + SufBCD with bound [4Fe-4S] cluster  (cytosol)
   Genes: WP_008043056.1 and WP_008043057.1 and WP_008043058.1

109. SUF [4Fe-4S] Transfer (S4FE4ST)
   4 H+ + SufBCD with bound [4Fe-4S] cluster -> [4Fe-4S] iron-sulfur cluster + SufBCD scaffold complex  (cytosol)
   Genes: WP_008043056.1 and WP_008043057.1 and WP_008043058.1 and WP_008043060.1

110. Lipoate synthase (LIPOS)
   [4Fe-4S] iron-sulfur cluster + 2 S-Adenosyl-L-methionine + H+ + NAD+ + Octanoate (protein bound) -> [2Fe-2S] iron-sulfur cluster + 2 5'-Deoxyadenosine + 2 Fe2+ + Lipoate (protein bound) + 2 L-Methionine + NADH  (cytosol)
   Genes: WP_008047389.1

111. Biotin synthase (BTS5)
   [2Fe-2S] iron-sulfur cluster + S-Adenosyl-L-methionine + Dethiobiotin -> [2Fe-1S] desulfurated iron-sulfur cluster + Biotin + 5'-Deoxyadenosine + H+ + L-Methionine  (cytosol)
   Genes: WP_008045923.1

112. SUF [2Fe-2S] regeneration (S2FE2SR)
   [2Fe-1S] desulfurated iron-sulfur cluster + ATP + H2O + SufBCD scaffold complex + SufSE with bound sulfur -> ADP + 5 H+ + Phosphate + SufBCD with bound [2Fe-2S] cluster + SufSE sulfur acceptor complex  (cytosol)
   Genes: WP_008043056.1 and WP_008043057.1 and WP_008043058.1 and WP_008043059.1 and WP_008043062.1

113. SUF [2Fe-2S] Transfer (S2FE2ST)
   4 H+ + SufBCD with bound [2Fe-2S] cluster -> [2Fe-2S] iron-sulfur cluster + SufBCD scaffold complex  (cytosol)
   Genes: WP_008043056.1 and WP_008043057.1 and WP_008043058.1 and WP_008043060.1

114. SUF Cysteine desulfuration (SCYSDS)
   L-Cysteine + SufSE sulfur acceptor complex -> L-Alanine + SufSE with bound sulfur  (cytosol)
   Genes: WP_008043059.1 and WP_008043062.1

115. Glutathione hydralase (periplasmic) (GTHRDHpp), EC 3.4.19, 3.4.19.13
   Reduced glutathione + H2O -> Cys-Gly + L-Glutamate  (periplasm)
   Genes: WP_008045743.1

116. GTP cyclohydrolase I (GTPCI), EC 3.5.4.16
   GTP + H2O -> 2-Amino-4-hydroxy-6-(erythro-1,2,3-trihydroxypropyl)dihydropteridine triphosphate + Formate + H+  (cytosol)
   Genes: WP_008046478.1

117. Dihydroneopterin triphosphate pyrophosphatase (DNTPPA), EC 3.6.1.67
   2-Amino-4-hydroxy-6-(erythro-1,2,3-trihydroxypropyl)dihydropteridine triphosphate + H2O -> Dihydroneopterin monophosphate + H+ + Diphosphate  (cytosol)
   Genes: WP_008041512.1 or WP_008042513.1 or WP_008042742.1 or WP_083779325.1

118. Dihydroneopterin monophosphate dephosphorylase (DNMPPA), EC 3.6.1.-
   Dihydroneopterin monophosphate + H2O -> Dihydroneopterin + Phosphate  (cytosol)
   Genes: WP_008041512.1 or WP_008042742.1 or WP_083779325.1

119. GTP cyclohydrolase II (25drapp) (GTPCII2), EC 3.5.4.25
   GTP + 3 H2O -> 2,5-Diamino-6-(ribosylamino)-4-(3H)-pyrimidinone 5'-phosphate + Formate + 2 H+ + Diphosphate  (cytosol)
   Genes: WP_008048331.1

120. Diaminohydroxyphosphoribosylaminopryrimidine deaminase (25drapp) (DHPPDA2), EC 3.5.4.26
   2,5-Diamino-6-(ribosylamino)-4-(3H)-pyrimidinone 5'-phosphate + H+ + H2O -> 5-Amino-6-(5'-phosphoribosylamino)uracil + Ammonium  (cytosol)
   Genes: WP_008046208.1

121. 5-amino-6-(5-phosphoribosylamino)uracil reductase (APRAUR), EC 1.1.1.193
   5-Amino-6-(5'-phosphoribosylamino)uracil + H+ + NADPH -> 5-Amino-6-(5'-phosphoribitylamino)uracil + NADP+  (cytosol)
   Genes: WP_008046208.1

122. Pyrimidine phosphatase (PMDPHT), EC 3.1.3.-
   5-Amino-6-(5'-phosphoribitylamino)uracil + H2O -> 4-(1-D-Ribitylamino)-5-aminouracil + Phosphate  (cytosol)

123. GTP diphosphokinase (GTPDPK), EC 2.7.6.5
   ATP + GTP -> AMP + Guanosine 3'-diphosphate 5'-triphosphate + H+  (cytosol)
   Genes: WP_008045640.1 or WP_008046535.1

124. Guanosine-5'-triphosphate,3'-diphosphate diphosphatase (GTPDPDP), EC 3.6.1.40
   Guanosine 3'-diphosphate 5'-triphosphate + H2O -> H+ + Phosphate + Guanosine 3',5'-bis(diphosphate)  (cytosol)
   Genes: WP_083779408.1

125. Guanosine-3',5'-bis(diphosphate) 3'-diphosphatase (PPGPPDP), EC 3.1.7.2
   H2O + Guanosine 3',5'-bis(diphosphate) -> GDP + Diphosphate  (cytosol)
   Genes: WP_008041390.1

126. 1-hydroxy-2-methyl-2-(E)-butenyl 4-diphosphate reductase (ipdp) (IPDPS), EC 1.17.1.2
   H+ + 1-hydroxy-2-methyl-2-(E)-butenyl 4-diphosphate + NADH -> H2O + Isopentenyl diphosphate + NAD+  (cytosol)
   Genes: WP_008044125.1 or WP_008046984.1

127. Lipoyl(octanoyl) transferase (LIPOCT)
   H+ + Octanoyl-ACP (n-C8:0ACP) -> Acyl carrier protein + Octanoate (protein bound)  (cytosol)
   Genes: WP_008047390.1

128. 3-methyl-2-oxobutanoate hydroxymethyltransferase (MOHMT), EC 2.1.2.11
   3-Methyl-2-oxobutanoate + H2O + 5,10-Methylenetetrahydrofolate -> 2-Dehydropantoate + 5,6,7,8-Tetrahydrofolate  (cytosol)
   Genes: WP_008047327.1

129. 2-dehydropantoate 2-reductase (DPR), EC 1.1.1.169
   2-Dehydropantoate + H+ + NADPH -> NADP+ + (R)-Pantoate  (cytosol)
   Genes: WP_008044098.1 or WP_008047157.1

130. NAD diphosphatase (NADDP), EC 3.6.1.9
   H2O + NAD+ -> AMP + 2 H+ + NMN  (cytosol)
   Genes: WP_008042652.1 or WP_008044022.1

131. Nicotinamide-nucleotide adenylyltransferase (NMNAT), EC 2.7.7.18
   ATP + H+ + NMN -> NAD+ + Diphosphate  (cytosol)
   Genes: WP_008047399.1

132. NAD kinase (NADK), EC 2.7.1.23
   ATP + NAD+ -> ADP + H+ + NADP+  (cytosol)
   Genes: WP_008046871.1

133. NAD synthase (nh3) (NADS1), EC 6.3.1.5
   ATP + Deamino-NAD+ + Ammonium -> AMP + H+ + NAD+ + Diphosphate  (cytosol)
   Genes: WP_008043361.1 or WP_008044110.1 or WP_008047983.1

134. Nicotinamidase (NNAM), EC 3.5.1.19
   H2O + Nicotinamide -> Nicotinate + Ammonium  (cytosol)
   Genes: WP_008045625.1

135. Naphthoate synthase (NPHS), EC 4.1.3.36
   O-Succinylbenzoyl-CoA -> CoA + 1,4-Dihydroxy-2-naphthoate  (cytosol)
   Genes: WP_008041476.1

136. Thiamine kinase (TMK), EC 2.7.1.89
   ATP + Thiamin -> ADP + H+ + Thiamin monophosphate  (cytosol)
   Genes: WP_008042496.1

Genes: WP_008046989.1, WP_040556709.1, WP_008046561.1, WP_008043524.1, WP_008043525.1, WP_008043655.1, WP_008044209.1, WP_008044212.1, WP_008044215.1, WP_008048472.1, WP_008045034.1, WP_008047533.1, WP_008045873.1, WP_008045566.1, WP_008046208.1, WP_008047333.1, WP_008046498.1, WP_040556453.1, WP_008045923.1, WP_040557687.1, WP_008043003.1, WP_008044242.1, WP_008042941.1, WP_008042949.1, WP_008045624.1, WP_008046489.1, WP_008048070.1, WP_008042134.1, WP_008044402.1, WP_008046205.1, WP_008048331.1, WP_008044785.1, WP_008046244.1, WP_008043995.1, WP_008046430.1, WP_008048388.1, WP_008047751.1, WP_008046984.1, WP_008041512.1, WP_008042742.1, WP_083779325.1, WP_008042513.1, WP_008047272.1, WP_008047455.1, WP_008044098.1, WP_008047157.1, WP_008042583.1, WP_008047764.1, WP_008042519.1, WP_008042848.1, WP_008045908.1, WP_008047883.1, WP_008041733.1, WP_008041489.1, WP_008044128.1, WP_008045479.1, WP_008046044.1, WP_008041517.1, WP_008047113.1, WP_086004898.1, WP_008043008.1, WP_008043982.1, WP_083779447.1, WP_008043490.1, WP_008045743.1, WP_008047889.1, WP_008047950.1, WP_008046478.1, WP_083779408.1, WP_008045640.1, WP_008046535.1, WP_008044243.1, WP_008048264.1, WP_008041664.1, WP_008043055.1, WP_008044125.1, WP_008047390.1, WP_008047389.1, WP_008042606.1, WP_040556434.1, WP_008042950.1, WP_008047327.1, WP_008042948.1, WP_008042953.1, WP_008042763.1, WP_008047548.1, WP_008042652.1, WP_008044022.1, WP_008046871.1, WP_008043361.1, WP_008044110.1, WP_008047983.1, WP_008047399.1, WP_008045625.1, WP_008047425.1, WP_008041476.1, WP_008042416.1, WP_008046972.1, WP_008047879.1, WP_008045032.1, WP_008047329.1, WP_008048394.1, WP_008041566.1, WP_008048152.1, WP_083779440.1, WP_083779332.1, WP_008045219.1, WP_008045035.1, WP_008041414.1, WP_008041390.1, WP_008041520.1, WP_008043012.1, WP_008043808.1, WP_008041592.1, WP_008042706.1, WP_008043800.1, WP_008042441.1, WP_086004888.1, WP_008043056.1, WP_008043057.1, WP_008043058.1, WP_008043059.1, WP_008043062.1, WP_008043060.1, WP_008041726.1, WP_008042089.1, WP_008043386.1, WP_008041693.1, WP_008045563.1, WP_008042496.1, WP_008042276.1, WP_008045561.1, WP_040556430.1, WP_008041668.1, WP_008041666.1, WP_008041653.1